L-proline degradation into L-glutamate in Aspergillus coremiiformis

Class: Amino-acid degradation. Proteins placed by automatic annotation (unreviewed entries).

Sub-pathway: L-glutamate from L-proline
Step 2 of 2: L-glutamate gamma-semialdehyde dehydrogenase (EC 1.2.1.88). Genes: BDV28DRAFT_133063 (A0A5N6Z709), BDV28DRAFT_127042 (A0A5N6ZI71)
  L-glutamate 5-semialdehyde + NAD(+) + H2O = L-glutamate + NADH + 2 H(+) [RHEA:30235]
